One subsystem of AGORA2 Bifidobacterium adolescentis ERR1203960, a genome-scale metabolic model of Bifidobacterium adolescentis ERR1203960, version 2.01: 5 reactions and 4 genes.

- 2,5-Diamino-6-hydroxy-4-(5-phosphoribosylamino)-pyrimidine + H2O + H+ → 5-Amino-6-(5-phosphoribosylamino)uracil + Ammonium in the cytosol. diaminohydroxyphosphoribosylaminopyrimidine deaminase (EC 3.5.4.26), encoded by ERR1203960.contigs.RAST.CDS.512 and ERR1203960.contigs.RAST.CDS.512.
- 5-Amino-6-(5-phosphoribosylamino)uracil + H+ + NADPH → 5-Amino-6-(5-phosphoribitylamino)uracil + NADP+ in the cytosol. 5-amino-6-(5-phosphoribosylamino)uracil reductase (EC 1.1.1.193), encoded by ERR1203960.contigs.RAST.CDS.512.
- ATP + GTP → AMP + Guanosine 3-diphosphate 5-triphosphate + H+ in the cytosol. GTP diphosphokinase (EC 2.7.6.5), encoded by ERR1203960.contigs.RAST.CDS.1612 or ERR1203960.contigs.RAST.CDS.1641.
- ATP + Riboflavin → ADP + FMN + H+ in the cytosol. Riboflavin Kinase (EC 2.7.1.26), encoded by ERR1203960.contigs.RAST.CDS.449 and ERR1203960.contigs.RAST.CDS.449.
- ATP + FMN + H+ → FAD + Diphosphate in the cytosol. FMN Adenylyltransferase (EC 2.7.7.2), encoded by ERR1203960.contigs.RAST.CDS.449 and ERR1203960.contigs.RAST.CDS.449.

Genes: ERR1203960.contigs.RAST.CDS.512, ERR1203960.contigs.RAST.CDS.449, ERR1203960.contigs.RAST.CDS.1612, ERR1203960.contigs.RAST.CDS.1641

Subsystem: Vitamin B2 metabolism